1-deoxy-D-xylulose 5-phosphate biosynthesis in Candidatus Cryosericum septentrionale

Class: Metabolic intermediate biosynthesis. Proteins placed by automatic annotation (unreviewed entries).

Sub-pathway: 1-deoxy-D-xylulose 5-phosphate from D-glyceraldehyde 3-phosphate and pyruvate
Step 1 of 1: 1-deoxy-D-xylulose-5-phosphate synthase (EC 2.2.1.7). Genes: dxs (SMC1_04415, A0A398DNY7)
  D-glyceraldehyde 3-phosphate + pyruvate + H(+) = 1-deoxy-D-xylulose 5-phosphate + CO2 [RHEA:12605]
